# Glycosphingolipid biosynthesis - ganglio series - Colossoma macropomum (tambaqui)
KEGG pathway cmao00604
Organism: Colossoma macropomum (tambaqui) (Eukaryotes > Animals > Fishes > Characiformes)
Projected from a reference pathway through KEGG orthologs, so not all of it need apply to this organism.
Class: Metabolism > Glycan biosynthesis and metabolism

Glycosphingolipid biosynthesis, ganglio series, LacCer => GT3 (module M00069, complete in this genome):
Step 1: Lactosylceramide => GM3. CMP-N-acetylneuraminate + Lactosylceramide <=> CMP + GM3 (R05937, EC 2.4.3.9). Catalysed by lactosylceramide alpha-2,3-sialyltransferase (sialyltransferase 9): st3gal5 (118807224).
Step 2: GM3 => GD3. CMP-N-acetylneuraminate + GM3 <=> CMP + GD3 (R05940, EC 2.4.3.8). Catalysed by alpha-N-acetylneuraminate alpha-2,8-sialyltransferase (sialyltransferase 8A): st8sia1 (118812360).
Step 3: GD3 => GT3. CMP-N-acetylneuraminate + GD3 <=> CMP + GT3 (R05947, EC 2.4.3.8). Catalysed by alpha-N-acetyl-neuraminate alpha-2,8-sialyltransferase (sialyltransferase 8E): st8sia5 (118820246); alpha-N-acetylneuraminate alpha-2,8-sialyltransferase (sialyltransferase 8A): st8sia1.

Further reactions:
Lactosylceramide => GA2. UDP-N-acetyl-D-galactosamine + Lactosylceramide <=> UDP + GA2 (R05938, EC 2.4.1.92). Catalysed by (N-Acetylneuraminyl)-galactosylglucosylceramide N-acetylgalactosaminyltransferase: b4galnt1b (118808252), b4galnt1a (118822707).
GA2 => Asialo-GM1. UDP-D-galactose + GA2 <=> UDP + Asialo-GM1 (R05956, EC 2.4.1.62). Catalysed by ganglioside galactosyltransferase: b3galt4 (118813564).
Asialo-GM1 => GM1b. CMP-N-acetylneuraminate + Asialo-GM1 <=> CMP + GM1b (R05957, EC 2.4.3.2). Catalysed by beta-galactoside alpha-2,3-sialyltransferase (sialyltransferase 4A): 118812040; beta-galactoside alpha-2,3-sialyltransferase (sialyltransferase 4B): st3gal2 (118817784).
GM1b => GD1c. CMP-N-acetylneuraminate + GM1b <=> CMP + GD1c (R05958). Catalysed by alpha-N-acetyl-neuraminate alpha-2,8-sialyltransferase (sialyltransferase 8E): st8sia5.
GM1b => GD1a. CMP-N-acetylneuraminate + GM1b <=> CMP + GD1a (R05959, EC 2.4.3.7). Catalysed by N-acetylgalactosaminide alpha-2,6-sialyltransferase (sialyltransferase 7C): st6galnac3 (118826496); N-acetylgalactosaminide alpha-2,6-sialyltransferase (sialyltransferase 7D): st6galnac4 (118820367); N-acetylgalactosaminide alpha-2,6-sialyltransferase (sialyltransferase 7E): st6galnac5a (118825808); N-acetylgalactosaminide alpha-2,6-sialyltransferase (sialyltransferase 7F): st6galnac6 (118820701).
GM3 => GM2. UDP-N-acetyl-D-galactosamine + GM3 <=> UDP + GM2 (R05939, EC 2.4.1.92). Catalysed by (N-Acetylneuraminyl)-galactosylglucosylceramide N-acetylgalactosaminyltransferase: b4galnt1b, b4galnt1a.
GM2 => GM1. UDP-D-galactose + GM2 <=> UDP + GM1 (R05941, EC 2.4.1.62). Catalysed by ganglioside galactosyltransferase: b3galt4.
GM1 => GD1a. CMP-N-acetylneuraminate + GM1 <=> CMP + GD1a (R05942, EC 2.4.3.2). Catalysed by beta-galactoside alpha-2,3-sialyltransferase (sialyltransferase 4A): 118812040; beta-galactoside alpha-2,3-sialyltransferase (sialyltransferase 4B): st3gal2.
GD1a => GT1a. CMP-N-acetylneuraminate + GD1a <=> CMP + GT1a (R05943, EC 2.4.3.-). Catalysed by alpha-N-acetyl-neuraminate alpha-2,8-sialyltransferase (sialyltransferase 8E): st8sia5.
GD1a => GT1aalpha. CMP-N-acetylneuraminate + GD1a <=> CMP + GT1aalpha (R05945). Catalysed by N-acetylgalactosaminide alpha-2,6-sialyltransferase (sialyltransferase 7F): st6galnac6.
GM1 => GM2. GM1 + H2O <=> GM2 + D-Galactose (R06010, EC 3.2.1.23). Catalysed by beta-galactosidase: glb1 (118804208).
GM2 => GM3. GM2 + H2O <=> GM3 + N-Acetyl-D-galactosamine (R06004, EC 3.2.1.52). Catalysed by hexosaminidase: hexa (118811653), hexb (118814367).
GD3 => GD2. UDP-N-acetyl-D-galactosamine + GD3 <=> UDP + GD2 (R05946, EC 2.4.1.92). Catalysed by (N-Acetylneuraminyl)-galactosylglucosylceramide N-acetylgalactosaminyltransferase: b4galnt1b, b4galnt1a.
GD2 => GD1b. UDP-D-galactose + GD2 <=> UDP + GD1b (R05948, EC 2.4.1.62). Catalysed by ganglioside galactosyltransferase: b3galt4.
GD1b => GT1b. CMP-N-acetylneuraminate + GD1b <=> CMP + GT1b (R05949, EC 2.4.3.2). Catalysed by beta-galactoside alpha-2,3-sialyltransferase (sialyltransferase 4A): 118812040; beta-galactoside alpha-2,3-sialyltransferase (sialyltransferase 4B): st3gal2.
GT1b => GQ1b. CMP-N-acetylneuraminate + GT1b <=> CMP + GQ1b (R05950, EC 2.4.99.-). Catalysed by alpha-N-acetyl-neuraminate alpha-2,8-sialyltransferase (sialyltransferase 8E): st8sia5.
GT1b => GQ1balpha. CMP-N-acetylneuraminate + GT1b <=> CMP + GQ1balpha (R05951). Catalysed by N-acetylgalactosaminide alpha-2,6-sialyltransferase (sialyltransferase 7F): st6galnac6.
GT3 => GT2. UDP-N-acetyl-D-galactosamine + GT3 <=> UDP + GT2 (R05952, EC 2.4.1.92). Catalysed by (N-Acetylneuraminyl)-galactosylglucosylceramide N-acetylgalactosaminyltransferase: b4galnt1b, b4galnt1a.
GT2 => GT1c. UDP-D-galactose + GT2 <=> UDP + GT1c (R05953, EC 2.4.1.62). Catalysed by ganglioside galactosyltransferase: b3galt4.

Other genes on the map:
slc33a1 (118818305): MFS transporter, PAT family, solute carrier family 33 (acetyl-CoA transportor), member 1 [K03372; EC 2.3.1.-]

Modules complete in this genome:
Glycosphingolipid biosynthesis, ganglio series, LacCer => GT3 (M00069)
